# Photosynthesis - Brassica napus (rape)
KEGG pathway bna00195
Organism: Brassica napus (rape) (Eukaryotes > Plants > Eudicots > Mustard family)
Derived from the reference map by orthology, which does not show that the pathway is active here.
Class: Metabolism > Energy metabolism

Reactions:
  Plastoquinol + Oxidized plastocyanin => Plastoquinone + Reduced plastocyanin. Plastoquinol + 2 Oxidized plastocyanin + 2 H+ <=> Plastoquinone + 2 Reduced plastocyanin + 4 H+ (R03817, EC 7.1.1.6). Catalysed by cytochrome b6-f complex iron-sulfur subunit: 106438729, 106431526, 106389955, 106392303, 106401343.
  Plastoquinone + H2O => Plastoquinol + Oxygen. 2 H2O + 2 Plastoquinone + 4 hn <=> Oxygen + 2 Plastoquinol (R09503, EC 1.10.3.9). Catalysed by photosystem II P680 reaction center D1 protein: psbA (11542063); photosystem II P680 reaction center D2 protein: psbD (11542039).
  Reduced plastocyanin + Oxidized ferredoxin => Oxidized plastocyanin + Reduced ferredoxin. Reduced plastocyanin + Oxidized ferredoxin + hn <=> Oxidized plastocyanin + Reduced ferredoxin (R09542, EC 1.97.1.12). Catalysed by photosystem I P700 chlorophyll a apoprotein A1: psaA (11541979); photosystem I P700 chlorophyll a apoprotein A2: psaB (11542069); photosystem I iron-sulfur center: psaC (11542078).

Other genes on the map:
  psbB (11542096): photosystem II 47 kDa protein [K02704]
  111205513: uncharacterized protein LOC111205513 [K02704]
  psbC (11542068): photosystem II 44 kDa protein [K02705]
  111205509: LOW QUALITY PROTEIN: uncharacterized protein LOC111205509 [K02705]
  psbE (11541983): photosystem II protein V [K02707]
  psbF (11541982): photosystem II protein VI [K02708]
  psbH (11541991): photosystem II protein H [K02709]
  psbI (11542092): photosystem II protein I [K02710]
  psbJ (11542004): photosystem II protein J [K02711]
  psbK (11542080): photosystem II protein K [K02712]
  psbL (11542003): photosystem II protein L [K02713]
  psbM (11542006): photosystem II protein M [K02714]
  106357671: oxygen-evolving enhancer protein 1-1 [K02716]
  106366279: oxygen-evolving enhancer protein 1-1 [K02716]
  106355366: LOW QUALITY PROTEIN: oxygen-evolving enhancer protein 1-1 [K02716]
  106445516: oxygen-evolving enhancer protein 1 [K02716]
  106447346: oxygen-evolving enhancer protein 1-2 [K02716]
  106447356: oxygen-evolving enhancer protein 1-2 [K02716]
  106376346: oxygen-evolving enhancer protein 1-2 [K02716]
  106390380: oxygen-evolving enhancer protein 1-1 [K02716]
  106405988: oxygen-evolving enhancer protein 1-1 [K02716]
  106409758: oxygen-evolving enhancer protein 1 [K02716]
  106416986: oxygen-evolving enhancer protein 1-1 [K02716]
  106362222: oxygen-evolving enhancer protein 2 [K02717]
  106367527: psbP-like protein 1 [K02717]
  106374937: oxygen-evolving enhancer protein 2-1 [K02717]
  106400646: oxygen-evolving enhancer protein 2 [K02717]
  106419997: oxygen-evolving enhancer protein 2 [K02717]
  106451406: oxygen-evolving enhancer protein 2-1 [K02717]
  106427061: oxygen-evolving enhancer protein 2 [K02717]
  106445351: psbP-like protein 1 [K02717]
  106346493: photosynthetic NDH subunit of lumenal location 2 [K08901]
  106349077: oxygen-evolving enhancer protein 3-2 [K08901]
  106369134: photosynthetic NDH subunit of lumenal location 2 [K08901]
  106366853: oxygen-evolving enhancer protein 3-2 [K08901]
  106440261: oxygen-evolving enhancer protein 3-1 [K08901]
  106438326: oxygen-evolving enhancer protein 3-1 [K08901]
  106434320: photosynthetic NDH subunit of lumenal location 3 [K08901]
  106433439: photosynthetic NDH subunit of lumenal location 3 [K08901]
  106428380: oxygen-evolving enhancer protein 3-1 [K08901]
  106380909: photosynthetic NDH subunit of lumenal location 2 [K08901]
  106401704: photosynthetic NDH subunit of lumenal location 2 [K08901]
  106406479: oxygen-evolving enhancer protein 3-1 [K08901]
  106416345: photosynthetic NDH subunit of lumenal location 2 [K08901]
  111212938: photosynthetic NDH subunit of lumenal location 3 [K08901]
  106353419: photosystem II 10 kDa polypeptide [K03541]
  106353422: photosystem II 10 kDa polypeptide [K03541]
  106354761: photosystem II 10 kDa polypeptide [K03541]
  106381459: photosystem II 10 kDa polypeptide [K03541]
  106381534: photosystem II 10 kDa polypeptide [K03541]
  106405791: photosystem II 10 kDa polypeptide [K03541]
  106350854: photosystem II 22 kDa protein [K03542]
  106371893: photosystem II 22 kDa protein [K03542]
  106385860: photosystem II 22 kDa protein [K03542]
  106415325: photosystem II 22 kDa protein [K03542]
  111210514: photosystem II 22 kDa protein [K03542]
  psbT (11542089): photosystem II protein T [K02718]
  106348393: photosystem II reaction center W protein [K02721]
  106369003: photosystem II reaction center W protein [K02721]
  106451413: photosystem II reaction center W protein [K02721]
  106426387: photosystem II reaction center W protein [K02721]
  106399597: photosystem II reaction center W protein [K02721]
  106415703: photosystem II reaction center W protein [K02721]
  106380007: photosystem II core complex proteins psbY [K02723]
  106381141: photosystem II core complex proteins psbY [K02723]
  106405435: photosystem II core complex proteins psbY [K02723]
  106405437: photosystem II core complex proteins psbY [K02723]
  106409535: photosystem II core complex proteins psbY [K02723]
  106353970: photosystem II core complex proteins psbY [K02723]
  psbZ (11542029): photosystem II protein Z [K02724]
  106401683: LOW QUALITY PROTEIN: photosystem II repair protein PSB27-H1 [K08902]
  106401987: photosystem II repair protein PSB27-H1 [K08902]
  106389780: photosystem II reaction center PSB28 protein [K08903]
  106401791: photosystem II reaction center PSB28 protein [K08903]
  106411346: photosystem II reaction center PSB28 protein [K08903]
  111207700: photosystem II reaction center PSB28 protein [K08903]
  106426757: photosystem I reaction center subunit II-1 [K02692]
  106361185: photosystem I reaction center subunit IV [K02693]
  106375574: photosystem I reaction center subunit IV [K02693]
  106375575: photosystem I reaction center subunit IV [K02693]
  106399203: photosystem I reaction center subunit IV
  106402317: photosystem I reaction center subunit IV
  106415371: photosystem I reaction center subunit IV [K02693]
  106349169: photosystem I reaction center subunit III [K02694]
  106401573: photosystem I reaction center subunit III [K02694]
  106400211: photosystem I reaction center subunit III [K02694]
  106397576: photosystem I reaction center subunit III [K02694]
  106415198: photosystem I reaction center subunit III [K02694]
  106345779: photosystem I reaction center subunit V [K08905]
  106361244: photosystem I reaction center subunit V [K08905]
  106354088: photosystem I reaction center subunit V [K08905]
  106396448: photosystem I reaction center subunit V [K08905]
  106406186: photosystem I reaction center subunit V [K08905]
  106418443: photosystem I reaction center subunit V [K08905]
  106348540: photosystem I reaction center subunit VI-1 [K02695]
  106345743: photosystem I reaction center subunit VI [K02695]
  106360470: photosystem I reaction center subunit VI [K02695]
  106452229: photosystem I reaction center subunit VI-1 [K02695]
  106428610: photosystem I reaction center subunit VI [K02695]
  106374829: photosystem I reaction center subunit VI-1 [K02695]
  106390578: photosystem I reaction center subunit VI [K02695]
  106401521: photosystem I reaction center subunit VI-1 [K02695]
  106405528: photosystem I reaction center subunit VI [K02695]
  106405529: photosystem I reaction center subunit VI [K02695]
  psaI (11542026): photosystem I subunit VIII [K02696]
  psaJ (11542027): photosystem I subunit IX [K02697]
  106361579: photosystem I reaction center subunit psaK [K02698]
  106367276: photosystem I reaction center subunit psaK [K02698]
  106439707: photosystem I reaction center subunit psaK [K02698]
  106411196: photosystem I reaction center subunit psaK [K02698]
  106411080: photosystem I reaction center subunit psaK [K02698]
  106400936: photosystem I reaction center subunit XI [K02699]
  106415248: photosystem I reaction center subunit XI [K02699]
  111201397: photosystem I reaction center subunit XI [K02699]
  111205519: photosystem I reaction center subunit XI [K02699]
  106366237: photosystem I reaction center subunit N [K02701]
  106366260: photosystem I reaction center subunit N [K02701]
  106347931: photosystem I reaction center subunit N [K02701]
  106347957: photosystem I reaction center subunit N [K02701]
  106357656: photosystem I reaction center subunit N [K02701]
  106348084: photosystem I reaction center subunit N [K02701]
  106405040: photosystem I reaction center subunit N [K02701]
  106382925: photosystem I reaction center subunit N [K02701]
  106359398: photosystem I subunit O-like [K14332]
  106346340: photosystem I subunit O [K14332]
  106377037: photosystem I subunit O [K14332]
  106420153: photosystem I subunit O [K14332]
  106415232: photosystem I subunit O [K14332]
  111199994: photosystem I subunit O-like [K14332]
  petA (11542074): cytochrome f [K02634]
  petB (11541992): cytochrome b6 [K02635]
  petD (11542034): cytochrome b6/f complex subunit IV [K02637]
  petG (11541985): cytochrome b6/f complex subunit V [K02640]
  petN (11542005): cytochrome b6/f complex subunit VIII [K03689]
  106358244: plastocyanin-like [K02638]
  106358252: plastocyanin-like [K02638]
  106406273: plastocyanin-like [K02638]
  106421661: plastocyanin [K02638]
  106409174: plastocyanin major isoform [K02638]
  106431163: plastocyanin [K02638]
  106433715: plastocyanin [K02638]
  106440742: plastocyanin [K02638]
  111198563: plastocyanin-like [K02638]
  106357950: ferredoxin-1 [K02639]
  106355828: uncharacterized protein LOC106355828 [K02639]
  106355829: uncharacterized protein LOC106355829 [K02639]
  106358429: ferredoxin [K02639]
  106362437: ferredoxin-1 [K02639]
  106369209: uncharacterized protein LOC106369209 [K02639]
  106451718: ferredoxin [K02639]
  106452051: ferredoxin [K02639]
  106452060: ferredoxin [K02639]
  106446752: ferredoxin [K02639]
  106451716: ferredoxin-1 [K02639]
  106392064: ferredoxin [K02639]
  106438432: ferredoxin [K02639]
  106447988: ferredoxin [K02639]
  106447998: ferredoxin [K02639]
  106350097: ferredoxin-1 [K02639]
  106426733: probable ferredoxin-4 [K02639]
  106426734: probable ferredoxin-4 [K02639]
  106428083: ferredoxin [K02639]
  106424335: ferredoxin [K02639]
  106372724: uncharacterized protein LOC106372724 [K02639]
  106380499: ferredoxin [K02639]
  106397431: ferredoxin [K02639]
  106392067: ferredoxin [K02639]
  106392068: ferredoxin [K02639]
  106396473: ferredoxin [K02639]
  106406012: ferredoxin [K02639]
  106415595: ferredoxin-1 [K02639]
  106418727: uncharacterized protein LOC106418727 [K02639]
  106419260: probable ferredoxin-4 [K02639]
  111214586: ferredoxin [K02639]
  111212026: probable ferredoxin-4 [K02639]
  111213644: uncharacterized protein LOC111213644 [K02639]
  106358259: ferredoxin--NADP reductase [K02641; EC 1.18.1.2]
  111197905: ferredoxin--NADP reductase [K02641; EC 1.18.1.2]
  106366338: ferredoxin--NADP reductase [K02641; EC 1.18.1.2]
  106366341: ferredoxin--NADP reductase [K02641; EC 1.18.1.2]
  106367268: ferredoxin--NADP reductase [K02641; EC 1.18.1.2]
  106440749: ferredoxin--NADP reductase [K02641; EC 1.18.1.2]
  106369022: ferredoxin--NADP reductase [K02641; EC 1.18.1.2]
  106433179: ferredoxin--NADP reductase [K02641; EC 1.18.1.2]
  106389650: ferredoxin--NADP reductase [K02641; EC 1.18.1.2]
  106392251: ferredoxin--NADP reductase [K02641; EC 1.18.1.2]
  106406499: ferredoxin--NADP reductase [K02641; EC 1.18.1.2]
  106406945: ferredoxin--NADP reductase [K02641; EC 1.18.1.2]
  106410530: ferredoxin--NADP reductase [K02641; EC 1.18.1.2]
  106410536: ferredoxin--NADP reductase [K02641; EC 1.18.1.2]
  106415924: ferredoxin--NADP reductase [K02641; EC 1.18.1.2]
  106411489: ferredoxin--NADP reductase [K02641; EC 1.18.1.2]
  106381695: cytochrome c6 [K08906]
  106398616: cytochrome c6 [K08906]
  atpE (11542094): ATP synthase CF1 epsilon subunit [K02114]
  106446249: uncharacterized protein LOC106446249 [K02112; EC 7.1.2.2, 7.2.2.1]
  atpB (11542072): ATP synthase CF1 beta subunit [K02112; EC 7.1.2.2, 7.2.2.1]
  106389069: uncharacterized protein LOC106389069 [K02112; EC 7.1.2.2, 7.2.2.1]
  111204518: uncharacterized protein LOC111204518 [K02112; EC 7.1.2.2, 7.2.2.1]
  111210647: uncharacterized protein LOC111210647 [K02112; EC 7.1.2.2, 7.2.2.1]
  111210649: uncharacterized protein LOC111210649 [K02112; EC 7.1.2.2, 7.2.2.1]
  111210653: uncharacterized protein LOC111210653 [K02112; EC 7.1.2.2, 7.2.2.1]
  111205510: uncharacterized protein LOC111205510 [K02112; EC 7.1.2.2, 7.2.2.1]
  106366891: ATP synthase gamma chain 1 [K02115]
  106438750: ATP synthase gamma chain 1 [K02115]
  106430073: ATP synthase gamma chain 1 [K02115]
  106446624: ATP synthase gamma chain 1 [K02115]
  106381443: ATP synthase gamma chain 1 [K02115]
  106381576: ATP synthase gamma chain 1 [K02115]
  106387566: ATP synthase gamma chain 2 [K02115]
  106403327: ATP synthase gamma chain 2 [K02115]
  106403328: ATP synthase gamma chain 2 [K02115]
  atpA (11542086): ATP synthase CF1 alpha subunit [K02111; EC 7.1.2.2, 7.2.2.1]
  111205508: uncharacterized protein LOC111205508 [K02111; EC 7.1.2.2, 7.2.2.1]
  106360967: ATP synthase subunit delta [K02113]
  106358906: ATP synthase delta chain [K02113]
  106358907: ATP synthase delta chain [K02113]
  106438494: ATP synthase subunit delta [K02113]
  106423548: ATP synthase subunit delta [K02113]
  106397081: ATP synthase subunit delta [K02113]
  106422134: ATP synthase subunit delta [K02113]
  106411339: ATP synthase subunit delta [K02113]
  106370141: ATP synthase subunit b' [K02109]
  106370348: ATP synthase subunit b' [K02109]
  orfB (4237942): hypothetical protein [K02109]
  atpF (11542009): ATP synthase CF0 [K02109]
  106399213: ATP synthase subunit b' [K02109]
  111212832: ATP synthase subunit b' [K02109]
  111213046: uncharacterized protein LOC111213046 [K02109]
  atpH (11542046): ATP synthase CF0 [K02110]

Modules complete in this genome:
  F-type ATPase, prokaryotes and chloroplasts (M00157)
  Photosystem II (M00161)
  Photosystem I (M00163)
